One subsystem of EMBL GEMs Methylobacterium nodulans ORS 2060, a genome-scale metabolic model of Methylobacterium nodulans ORS 2060: 16 reactions and 9 genes.
The model file names no subsystems; reactions are grouped by the subsystem or pathway that their identifiers have in BiGG, VMH, KEGG or MetaCyc, so a group may be only a fragment of its pathway.

1. Lysine oxygenase, EC 1.13.12.2
   L-Lysine + O2 -> CO2 + H+ + H2O + 5-Aminopentanamide  (cytosol)

2. APENTAMAH, EC 3.5.1.30
   H2O + 5-Aminopentanamide -> 5-Aminopentanoate + Ammonia  (cytosol)

3. 5-aminopentanoate:2-oxoglutarate aminotransferase, EC 2.6.1.48
   2-Oxoglutarate + 5-Aminopentanoate <-> L-Glutamate + 5-Oxopentanoate  (cytosol)

4. 2 aminoadipate transaminase, EC 2.6.1.39
   L-Glutamate + 2 Oxoadipate <-> 2-Oxoglutarate + L 2 Aminoadipate  (cytosol)

5. D Lysine2 oxoglutarate aminotransferase
   2-Oxoglutarate + D-Lysine <-> D-Glutamate + 6-Amino-2-oxohexanoate  (cytosol)

6. PPD2CSPp spontaneous cyclization reaction
   6-Amino-2-oxohexanoate <-> H2O + Delta1-Piperideine-2-carboxylate  (cytosol)

7. L PipecolateNADP 2 oxidoreductase, EC 1.5.1.21
   H+ + NADPH + Delta1-Piperideine-2-carboxylate -> NADP+ + L-Pipecolate  (cytosol)
   Genes: WP_015930270.1

8. L Pipecolateoxygen 1 6 oxidoreductase, EC 1.5.3.7
   O2 + L-Pipecolate -> H+ + Hydrogen peroxide + 2,3,4,5-Tetrahydropyridine-2-carboxylate  (cytosol)
   Genes: WP_015930293.1

9. AAPSAS, EC 1.2.1.31, 1.4.1.18
   H+ + H2O + 2,3,4,5-Tetrahydropyridine-2-carboxylate <-> L 2 Aminoadipate 6 semialdehyde  (cytosol)

10. L-aminoadipate-semialdehyde dehydrogenase (NADH), EC 1.2.1.31
   H2O + NAD+ + L 2 Aminoadipate 6 semialdehyde -> 2 H+ + NADH + L 2 Aminoadipate  (cytosol)
   Genes: WP_015934126.1

11. Glutarate-semialdehyde:NAD+ oxidoreductase, EC 1.2.1.20
   H2O + NAD+ + 5-Oxopentanoate -> 2 H+ + NADH + Glutarate  (cytosol)
   Genes: WP_015927573.1 or WP_085984992.1

12. Glutaryl-CoA synthetase, EC 6.2.1.6
   ATP + CoA + Glutarate -> ADP + Phosphate + Glutaryl-CoA  (cytosol)
   Genes: WP_015927829.1

13. Glutaryl-CoA dehydrogenase (citosol), EC 1.3.99.7
   FAD + H+ + Glutaryl-CoA -> Crotonoyl-CoA + CO2 + FADH2  (cytosol)
   Genes: WP_015927965.1

14. Lysine racemase, EC 5.1.1.9
   L-Lysine <-> D-Lysine  (cytosol)

15. 2 Oxoadipatelipoamde 2 oxidoreductase decarboxylating and acceptor succinylating, EC 1.2.4.2
   H+ + 2 Oxoadipate + Lipoamide -> CO2 + S-Glutaryldihydrolipoamide  (cytosol)
   Genes: WP_015927832.1

16. Glutaryl CoAdihydrolipoamide S succinyltransferase, EC 2.3.1.61
   CoA + S-Glutaryldihydrolipoamide -> Dihydrolipoamide + Glutaryl-CoA  (cytosol)
   Genes: WP_015927830.1

Subsystem: Lysine metabolism